Carotenoid biosynthesis - Comamonas sp. B21-038
KEGG pathway comb00906
Organism: Comamonas sp. B21-038 (Prokaryotes > Bacteria > Betaproteobacteria > Comamonas)
Derived from the reference map by orthology, which does not show that the pathway is active here.
Only part of this genome's gene assignments is listed here.
Class: Metabolism > Metabolism of terpenoids and polyketides

Reactions:
  Geranylgeranyl diphosphate => Prephytoene diphosphate. 2 Geranylgeranyl diphosphate <=> Diphosphate + Prephytoene diphosphate (R02065, EC 2.5.1.32). Catalysed by 15-cis-phytoene synthase: hpnD (MJ205_14535).
  Prephytoene diphosphate => 15-cis-Phytoene. Prephytoene diphosphate <=> Diphosphate + 15-cis-Phytoene (R04218, EC 2.5.1.32). Catalysed by 15-cis-phytoene synthase: hpnD.
  Prephytoene diphosphate => 15-cis-Phytoene. Prephytoene diphosphate <=> all-trans-Phytoene + Diphosphate (R07270, EC 2.5.1.32). Catalysed by 15-cis-phytoene synthase: hpnD.
